Fatty acids biosynthesis in Halodesulfurarchaeum formicicum HTSR1

Genome GCF_001767315.1 (Euryarchaeota); 3 of 15 orthologous groups present.

- AccC, Biotin carboxylase (COG0439; EC 6.3.4.14): HTSR_RS08425 (WP_157754408.1, 429 aa)
- FabG, 3-oxoacyl-[acyl-carrier-protein] reductase (COG1028; EC 1.1.1.100): HTSR_RS01065 (WP_070364192.1, 272 aa), HTSR_RS01100 (WP_070364199.1, 272 aa), HTSR_RS02175 (WP_070364400.1, 252 aa), HTSR_RS02595 (WP_070364475.1, 235 aa), HTSR_RS05875 (WP_070365074.1, 254 aa), HTSR_RS08240 (WP_070365516.1, 261 aa)
- PaaJ, Acetyl-CoA acetyltransferase (COG0183; EC 2.3.1.9): HTSR_RS05690 (WP_070365040.1, 388 aa)
Not found in this genome: AccA (COG0825), AccB (COG0511), AccD (COG0777), FabD (COG0331), FabH (COG0332), FabA (COG0764), FabI (COG0623), FabB (COG0304), FadB (COG1250), CaiD (COG1024), CaiA (COG1960), AcpP (COG0236)
